# Ether lipid metabolism - Burkholderia multivorans ATCC 17616 (Tohoku)
KEGG pathway bmj00565
Organism: Burkholderia multivorans ATCC 17616 (Tohoku) (Prokaryotes > Bacteria > Betaproteobacteria > Burkholderia)
The steps and any description are KEGG's general ones. This genome's genes are matched to them by orthology.
Class: Metabolism > Lipid metabolism

Reactions:
  O-1-Alk-1-enyl-2-acyl-sn-glycero-3-phosphoethanolamine => 1-Alkenyl-2-acylglycerol. O-1-Alk-1-enyl-2-acyl-sn-glycero-3-phosphoethanolamine + H2O <=> 1-Alkenyl-2-acylglycerol + Ethanolamine phosphate (R07381, EC 3.1.4.3). Catalysed by phospholipase C: BMULJ_05436, plcC (BMULJ_01106), plcC (BMULJ_00283), plcC (BMULJ_04234), plcC (BMULJ_05254).
  Acylglycerone phosphate => O-Alkylglycerone phosphate. Acylglycerone phosphate + Long-chain alcohol <=> O-Alkylglycerone phosphate + Long-chain acid anion (R04311, EC 2.5.1.26). Catalysed by alkyldihydroxyacetonephosphate synthase: agpS (BMULJ_03934).
